Mycobacterium parmense JCM 14742

Carbohydrate-active enzymes of this genome, by CAZy family (locus or protein name [GenBank protein]).
Taxonomy ID: 185642
Lineage: cellular organisms; Bacteria; Bacillati; Actinomycetota; Actinomycetes; Mycobacteriales; Mycobacteriaceae; Mycobacterium; Mycobacterium simiae complex
Glycoside Hydrolases (GH) in 42 proteins; GlycosylTransferases (GT) in 57 proteins; Carbohydrate Esterases (CE) in 15 proteins; Carbohydrate-Binding Modules (CBM) in 6 proteins

GH3 (2): MPRM_35500 (LpqI) (fragment) [BBZ46269.1]; MPRM_36100 (BglS) [BBZ46329.1]
GH5 (2): MPRM_41660 [BBZ46885.1]; MPRM_08280 [BBZ43547.1]
GH6 (1): MPRM_06880 (Cela1) [BBZ43407.1]
GH13 (5): MPRM_13550 [BBZ44074.1]; MPRM_37180 (TreS) [BBZ46437.1]; MPRM_17970 (TreY) [BBZ44516.1]; MPRM_02980 (GlgE) [BBZ43017.1]; MPRM_04450 (AglA) [BBZ43164.1]
GH15 (2): MPRM_16470 [BBZ44366.1]; MPRM_05240 [BBZ43243.1]
GH16 (2): MPRM_34590 [BBZ46178.1]; MPRM_12580 [BBZ43977.1]
GH38 (1): MPRM_31410 [BBZ45860.1]
GH39 (1): MPRM_54780 [BBZ48197.1]
GH57 (1): MPRM_24100 [BBZ45129.1]
GH65 (2): MPRM_26570 [BBZ45376.1]; MPRM_29850 [BBZ45704.1]
GH76 (1): MPRM_34050 [BBZ46124.1]
GH77 (2): MPRM_38590 (Malq_2) [BBZ46578.1]; MPRM_14500 (Malq_1) [BBZ44169.1]
GH92 (1): MPRM_31750 [BBZ45894.1]
GH172 (1): MPRM_41850 [BBZ46904.1]
GH176 (1): MPRM_44940 [BBZ47213.1]
GH178 (1): MPRM_12440 [BBZ43963.1]
GH183 (2): MPRM_51590 [BBZ47878.1]; MPRM_42190 [BBZ46938.1]
GHnc (10): MPRM_04630 [BBZ43182.1]; MPRM_01940 [BBZ42913.1]; MPRM_55140 (LpqU) [BBZ48233.1]; MPRM_38670 [BBZ46586.1]; MPRM_13260 (RpfC) [BBZ44045.1]; MPRM_46410 [BBZ47360.1]; MPRM_30000 [BBZ45719.1]; MPRM_03930 [BBZ43112.1]; MPRM_09860 [BBZ43705.1]; MPRM_12400 [BBZ43959.1]
GT1 (11): MPRM_17760 [BBZ44495.1]; MPRM_17620 [BBZ44481.1]; MPRM_12300 [BBZ43949.1]; MPRM_17810 [BBZ44500.1]; MPRM_17560 [BBZ44475.1]; MPRM_12320 (fragment) [BBZ43951.1]; MPRM_18300 [BBZ44549.1]; MPRM_21880 [BBZ44907.1]; MPRM_17670 [BBZ44486.1]; MPRM_17820 [BBZ44501.1]; MPRM_24310 [BBZ45150.1]
GT2 (11): MPRM_28510 (WbbL) [BBZ45570.1]; MPRM_32280 [BBZ45947.1]; MPRM_11150 [BBZ43834.1]; MPRM_40900 [BBZ46809.1]; MPRM_43120 [BBZ47031.1]; MPRM_31050 (MftF) [BBZ45824.1]; MPRM_26260 [BBZ45345.1]; MPRM_54750 [BBZ48194.1]; MPRM_18320 [BBZ44551.1]; MPRM_41210 [BBZ46840.1]; MPRM_18510 [BBZ44570.1]
GT4 (14): MPRM_32090 (MgtA) [BBZ45928.1]; MPRM_44930 [BBZ47212.1]; MPRM_32760 (MshA) [BBZ45995.1]; MPRM_07360 [BBZ43455.1]; MPRM_54770 [BBZ48196.1]; MPRM_35650 [BBZ46284.1]; MPRM_16090 (fragment) [BBZ44328.1]; MPRM_08890 (PimB) [BBZ43608.1]; MPRM_26190 [BBZ45338.1]; MPRM_17740 [BBZ44493.1]; MPRM_20590 (PimA) [BBZ44778.1]; MPRM_24110 [BBZ45130.1]; MPRM_01790 (GlgA) [BBZ42898.1]; MPRM_12420 [BBZ43961.1]
GT4+GT4 (1): MPRM_54740 [BBZ48193.1]
GT20 (1): MPRM_44730 (OtsA) [BBZ47192.1]
GT28 (1): MPRM_09170 (MurG) [BBZ43636.1]
GT35 (2): MPRM_02990 (GlgP) [BBZ43018.1]; MPRM_25020 [BBZ45221.1]
GT39 (1): MPRM_54890 (PmT) [BBZ48208.1]
GT51 (2): MPRM_42650 (Pona2) [BBZ46984.1]; MPRM_39490 (Pona1) [BBZ46668.1]
GT53 (3): MPRM_41070 (EmbA) [BBZ46826.1]; MPRM_41110 (EmbC) [BBZ46830.1]; MPRM_41060 (EmbB) [BBZ46825.1]
GT81 (1): MPRM_01750 (GpgS) [BBZ42894.1]
GT83 (2): MPRM_16820 [BBZ44401.1]; MPRM_34580 [BBZ46177.1]
GT85 (1): MPRM_41120 (AftA) [BBZ46831.1]
GT87 (3): MPRM_08660 [BBZ43585.1]; MPRM_01190 (PimE) (fragment) [BBZ42838.1]; MPRM_08960 [BBZ43615.1]
GT89 (1): MPRM_40930 (AftB) [BBZ46812.1]
GT119 (2): MPRM_09160 (FtsW) [BBZ43635.1]; MPRM_39130 (RodA) [BBZ46632.1]
CE1 (4): MPRM_40940 (FbpA) [BBZ46813.1]; MPRM_40950 (Mpt51) [BBZ46814.1]; MPRM_37150 (FbpC) [BBZ46434.1]; MPRM_13230 (FbpB) [BBZ44042.1]
CE4 (1): MPRM_00350 [BBZ42754.1]
CE5 (7): MPRM_30300 [BBZ45749.1]; MPRM_37420 [BBZ46461.1]; MPRM_42800 [BBZ46999.1]; MPRM_12160 [BBZ43935.1]; MPRM_41960 (Cut5) [BBZ46915.1]; MPRM_30310 (Cut4) [BBZ45750.1]; MPRM_29060 [BBZ45625.1]
CE9 (1): MPRM_29350 (NagA) [BBZ45654.1]
CE14 (2): MPRM_01350 (MshB) [BBZ42854.1]; MPRM_00230 (Mca_1) [BBZ42742.1]
CBM2 (1): MPRM_09690 [BBZ43688.1]
CBM48+GH13 (4): MPRM_26420 (Glgx_2) [BBZ45361.1]; MPRM_17980 (TreZ) [BBZ44517.1]; MPRM_17960 (Glgx_1) [BBZ44515.1]; MPRM_02970 (GlgB) [BBZ43016.1]
CBM50 (1): MPRM_04660 [BBZ43185.1]